MapMan bin: Cell wall organisation > pectin > rhamnogalacturonan I > modification and degradation > alpha-L-arabinofuranosidase activities > bifunctional alpha-L-arabinofuranosidase and beta-D-xylosidase (BXL)
Species: Chenopodium quinoa
Database: MapMan bin assignment (PLAZA 5.0)
Identifier: 21.3.2.2.4.2
Parent bin: Cell wall organisation > pectin > rhamnogalacturonan I > modification and degradation > alpha-L-arabinofuranosidase activities

Genes assigned to this bin (15):
- LOC110690248 (probable beta-D-xylosidase 7)
- LOC110692311 (beta-D-xylosidase 1-like)
- LOC110734313 (probable beta-D-xylosidase 2)
- LOC110716937 (beta-xylosidase/alpha-L-arabinofuranosidase 2-like)
- AUR62016137
- AUR62016098
- LOC110713444 (probable beta-D-xylosidase 6)
- LOC110716732 (beta-xylosidase/alpha-L-arabinofuranosidase 2-like)
- LOC110692522 (probable beta-D-xylosidase 7)
- LOC110733061 (probable beta-D-xylosidase 2)
- AUR62034083
- AUR62032877
- LOC110706548 (probable beta-D-xylosidase 7)
- LOC110697661 (beta-D-xylosidase 1-like)
- AUR62042956
